Phenylacetate degradation in Anaerotruncus colihominis

Class: Aromatic compound metabolism. Proteins placed by automatic annotation (unreviewed entries).

Member: phenylacetate--CoA ligase (EC 6.2.1.30). Genes: B5F11_08390 (A0A174M6K6), B5F11_08405 (A0A1Y4MS06)
  2-phenylacetate + ATP + CoA = phenylacetyl-CoA + AMP + diphosphate [RHEA:20956]
